Pathway: Arginine and proline metabolism - Sulfurimonas marina
KEGG pathway smax00330
Organism: Sulfurimonas marina (Prokaryotes > Bacteria > Campylobacterota > Sulfurimonas)
The steps and any description are KEGG's general ones. This genome's genes are matched to them by orthology.
Only part of this genome's gene assignments is listed here.
Class: Metabolism > Amino acid metabolism

Proline degradation, proline => glutamate (module M00970, complete in this genome)
1. L-Proline => (S)-1-Pyrroline-5-carboxylate. L-Proline + Quinone <=> (S)-1-Pyrroline-5-carboxylate + Hydroquinone (R01253, EC 1.5.5.2). Catalysed by RHH-type transcriptional regulator, proline utilization regulon repressor / proline dehydrogenase / delta 1-pyrroline-5-carboxylate dehydrogenase: FJR03_03160.
2. (S)-1-Pyrroline-5-carboxylate <=> L-Glutamate 5-semialdehyde. L-Glutamate 5-semialdehyde <=> (S)-1-Pyrroline-5-carboxylate + H2O (R03314). Non-enzymatic.
3. L-Glutamate 5-semialdehyde => L-Glutamate. L-Glutamate 5-semialdehyde + NADP+ + H2O <=> L-Glutamate + NADPH + H+ (R13148, EC 1.2.1.88). Catalysed by RHH-type transcriptional regulator, proline utilization regulon repressor / proline dehydrogenase / delta 1-pyrroline-5-carboxylate dehydrogenase: FJR03_03160.

Proline biosynthesis, glutamate => proline (module M00015, partly present)
1. L-Glutamate => L-Glutamyl 5-phosphate. ATP + L-Glutamate <=> ADP + L-Glutamyl 5-phosphate (R00239, EC 2.7.2.11). Catalysed by glutamate 5-kinase: proB (FJR03_04195), proB (FJR03_10260).
2. L-Glutamyl 5-phosphate => L-Glutamate 5-semialdehyde. L-Glutamate 5-semialdehyde + Orthophosphate + NADP+ <=> L-Glutamyl 5-phosphate + NADPH + H+ (R03313, EC 1.2.1.41). Catalysed by glutamate-5-semialdehyde dehydrogenase: FJR03_04520.
3. L-Glutamate 5-semialdehyde <=> (S)-1-Pyrroline-5-carboxylate. L-Glutamate 5-semialdehyde <=> (S)-1-Pyrroline-5-carboxylate + H2O (R03314). Non-enzymatic.
4. (S)-1-Pyrroline-5-carboxylate <=> L-Proline. Reaction R01251.

Further reactions
- Agmatine => N-Carbamoylputrescine. Agmatine + H2O <=> N-Carbamoylputrescine + Ammonia (R01416, EC 3.5.3.12). Catalysed by agmatine deiminase: FJR03_01525.
- N-Carbamoylputrescine => Putrescine. N-Carbamoylputrescine + H2O <=> Putrescine + CO2 + Ammonia (R01152, EC 3.5.1.53). Catalysed by N-carbamoylputrescine amidase: aguB (FJR03_01725).
- Carboxyspermidine => Spermidine. Carboxyspermidine <=> Spermidine + CO2 (R09081, EC 4.1.1.96). Catalysed by carboxynorspermidine decarboxylase: nspC (FJR03_06690).
- Agmatine => N1-[(S)-3-amino-3-carboxypropyl]agmatine. N1-[(S)-3-amino-3-carboxypropyl]agmatine + NADP+ + H2O <=> Agmatine + L-Aspartate 4-semialdehyde + NADPH + H+ (R13291, EC 1.5.1.55). Catalysed by carboxyaminopropylagmatine dehydrogenase: FJR03_06700.
- N1-[(S)-3-amino-3-carboxypropyl]agmatine => N1-(3-Aminopropyl)agmatine. N1-[(S)-3-amino-3-carboxypropyl]agmatine <=> N1-(3-Aminopropyl)agmatine + CO2 (R13284, EC 4.1.1.127). Catalysed by carboxyaminopropylagmatine decarboxylase: nspC.
- L-Glutamate 5-semialdehyde => L-Glutamate. L-Glutamate 5-semialdehyde + NAD+ + H2O <=> L-Glutamate + NADH + H+ (R00245, EC 1.2.1.88). Catalysed by RHH-type transcriptional regulator, proline utilization regulon repressor / proline dehydrogenase / delta 1-pyrroline-5-carboxylate dehydrogenase: FJR03_03160.
- (S)-1-Pyrroline-5-carboxylate => L-Glutamate. (S)-1-Pyrroline-5-carboxylate + NAD+ + 2 H2O <=> L-Glutamate + NADH + H+ (R00707, EC 1.2.1.88). Catalysed by RHH-type transcriptional regulator, proline utilization regulon repressor / proline dehydrogenase / delta 1-pyrroline-5-carboxylate dehydrogenase: FJR03_03160.
- L-4-Hydroxyglutamate semialdehyde => L-erythro-4-Hydroxyglutamate. L-erythro-4-Hydroxyglutamate + NADH + H+ <=> L-4-Hydroxyglutamate semialdehyde + NAD+ + H2O (R05051, EC 1.2.1.88). Catalysed by RHH-type transcriptional regulator, proline utilization regulon repressor / proline dehydrogenase / delta 1-pyrroline-5-carboxylate dehydrogenase: FJR03_03160.
- L-erythro-4-Hydroxyglutamate => (4R)-4-Hydroxy-2-oxoglutarate. L-erythro-4-Hydroxyglutamate + 2-Oxoglutarate <=> (4R)-4-Hydroxy-2-oxoglutarate + L-Glutamate (R05052, EC 2.6.1.1). Catalysed by aspartate aminotransferase: FJR03_06135.
- L-1-Pyrroline-3-hydroxy-5-carboxylate => L-erythro-4-Hydroxyglutamate. L-1-Pyrroline-3-hydroxy-5-carboxylate + NAD+ + 2 H2O <=> L-erythro-4-Hydroxyglutamate + NADH + H+ (R04444, EC 1.2.1.88). Catalysed by RHH-type transcriptional regulator, proline utilization regulon repressor / proline dehydrogenase / delta 1-pyrroline-5-carboxylate dehydrogenase: FJR03_03160.
- L-1-Pyrroline-3-hydroxy-5-carboxylate => L-erythro-4-Hydroxyglutamate. L-1-Pyrroline-3-hydroxy-5-carboxylate + NADP+ + 2 H2O <=> L-erythro-4-Hydroxyglutamate + NADPH + H+ (R04445, EC 1.2.1.88). Catalysed by RHH-type transcriptional regulator, proline utilization regulon repressor / proline dehydrogenase / delta 1-pyrroline-5-carboxylate dehydrogenase: FJR03_03160.
- Carboxynorspermidine => Norspermidine. Carboxynorspermidine <=> Norspermidine + CO2 (R09082, EC 4.1.1.96). Catalysed by carboxynorspermidine decarboxylase: nspC.

Modules complete in this genome
- Proline degradation, proline => glutamate (M00970)
